A KEGG organism pathway
Organism: Paenalcaligenes hominis (Prokaryotes > Bacteria > Betaproteobacteria > Paenalcaligenes)
The steps and any description are KEGG's general ones. This genome's genes are matched to them by orthology.

Reactions:
Palmitoyl-CoA => Hexadecanoic acid. Palmitoyl-CoA + H2O <=> CoA + Hexadecanoic acid (R01274, EC 3.1.2.-). Catalysed by acyl-CoA thioesterase: PAEH1_11450.
Stearoyl-CoA => Oleoyl-CoA. Stearoyl-CoA + 2 Ferrocytochrome b5 + Oxygen + 2 H+ <=> Oleoyl-CoA + 2 Ferricytochrome b5 + 2 H2O (R02222, EC 1.14.19.1). Catalysed by stearoyl-CoA desaturase (Delta-9 desaturase): PAEH1_03205.
Palmitoyl-CoA => Palmitoleoyl-CoA. Palmitoyl-CoA + 2 Ferrocytochrome b5 + Oxygen + 2 H+ <=> Palmitoleoyl-CoA + 2 Ferricytochrome b5 + 2 H2O (R12173, EC 1.14.19.1). Catalysed by stearoyl-CoA desaturase (Delta-9 desaturase): PAEH1_03205.

This pathway is Biosynthesis of unsaturated fatty acids - Paenalcaligenes hominis.
KEGG pathway phn01040
Class: Metabolism > Lipid metabolism
